Organism: Oryza sativa Japonica Group

Ligands in cell-cell communication lists:
ARF (ADP-ribosylation factor 2): listed by PlantPhoneDB; from orthologs
Os01g0265100: listed by PlantPhoneDB; from orthologs
Os01g0813400 (ADP-ribosylation factor 1): listed by PlantPhoneDB; from orthologs

Receptor: Q6L479